Propanoate degradation in Paenirhodobacter ferrireducens

Class: Organic acid metabolism. Proteins placed by automatic annotation (unreviewed entries).

Member: methylisocitrate lyase (EC 4.1.3.30). Genes: prpB (EOW65_01960, A0A443LT64)
  (2S,3R)-3-hydroxybutane-1,2,3-tricarboxylate = pyruvate + succinate [RHEA:16809]
